# Exopolysaccharide biosynthesis - Desulfobulbus oligotrophicus
KEGG pathway dog00543
Organism: Desulfobulbus oligotrophicus (Prokaryotes > Bacteria > Thermodesulfobacteriota > Desulfobulbus)
Projected from a reference pathway through KEGG orthologs, so not all of it need apply to this organism.
Class: Metabolism > Glycan biosynthesis and metabolism

Genes
- HP555_01895: serine acetyltransferase [K00640; EC 2.3.1.30]
- HP555_03355: serine acetyltransferase [K00640; EC 2.3.1.30]
